Pathway: Peptidoglycan biosynthesis - Paenibacillus woosongensis
KEGG pathway pwn00550
Organism: Paenibacillus woosongensis (Prokaryotes > Bacteria > Bacilli > Paenibacillus)
The steps and any description are KEGG's general ones. This genome's genes are matched to them by orthology.
Class: Metabolism > Glycan biosynthesis and metabolism

Reactions
- UDP-N-acetyl-alpha-D-glucosamine => UDP-N-acetyl-3-(1-carboxyvinyl)-D-glucosamine. Phosphoenolpyruvate + UDP-N-acetyl-alpha-D-glucosamine <=> UDP-N-acetyl-3-(1-carboxyvinyl)-D-glucosamine + Orthophosphate (R00660, EC 2.5.1.7). Catalysed by UDP-N-acetylglucosamine 1-carboxyvinyltransferase: QNH46_00595, murA (QNH46_16115), murA (QNH46_22365).
- UDP-N-acetyl-3-(1-carboxyvinyl)-D-glucosamine => UDP-N-acetylmuramate. UDP-N-acetylmuramate + NAD+ <=> UDP-N-acetyl-3-(1-carboxyvinyl)-D-glucosamine + NADH + H+ (R03191, EC 1.3.1.98). Catalysed by UDP-N-acetylmuramate dehydrogenase: murB (QNH46_16120).
- UDP-N-acetylmuramate => UDP-N-acetylmuramoyl-L-alanine. ATP + UDP-N-acetylmuramate + L-Alanine <=> ADP + Orthophosphate + UDP-N-acetylmuramoyl-L-alanine (R03193, EC 6.3.2.8). Catalysed by UDP-N-acetylmuramate--alanine ligase: murC (QNH46_18500).
- UDP-N-acetylmuramoyl-L-alanine => UDP-N-acetylmuramoyl-L-alanyl-D-glutamate. ATP + UDP-N-acetylmuramoyl-L-alanine + D-Glutamate <=> ADP + Orthophosphate + UDP-N-acetylmuramoyl-L-alanyl-D-glutamate (R02783, EC 6.3.2.9). Catalysed by UDP-N-acetylmuramoylalanine--D-glutamate ligase: murD (QNH46_16135).
- UDP-N-acetylmuramoyl-L-alanyl-gamma-D-glutamyl-L-lysine + D-Alanyl-D-alanine => UDPMurNAc(oyl-L-Ala-D-gamma-Glu-L-Lys-D-Ala-D-Ala). ATP + UDP-N-acetylmuramoyl-L-alanyl-gamma-D-glutamyl-L-lysine + D-Alanyl-D-alanine <=> ADP + Orthophosphate + UDPMurNAc(oyl-L-Ala-D-gamma-Glu-L-Lys-D-Ala-D-Ala) (R04573, EC 6.3.2.10). Catalysed by UDP-N-acetylmuramoyl-tripeptide--D-alanyl-D-alanine ligase: murF (QNH46_16145).
- UDPMurNAc(oyl-L-Ala-D-gamma-Glu-L-Lys-D-Ala-D-Ala) + di-trans,poly-cis-Undecaprenyl phosphate => MurAc(oyl-L-Ala-D-gamma-Glu-L-Lys-D-Ala-D-Ala)-diphospho-undecaprenol. UDPMurNAc(oyl-L-Ala-D-gamma-Glu-L-Lys-D-Ala-D-Ala) + di-trans,poly-cis-Undecaprenyl phosphate <=> UMP + MurAc(oyl-L-Ala-D-gamma-Glu-L-Lys-D-Ala-D-Ala)-diphospho-undecaprenol (R05629, EC 2.7.8.13). Catalysed by phospho-N-acetylmuramoyl-pentapeptide-transferase: mraY (QNH46_16140).
- MurAc(oyl-L-Ala-D-gamma-Glu-L-Lys-D-Ala-D-Ala)-diphospho-undecaprenol => Undecaprenyl-diphospho-N-acetylmuramoyl-(N-acetylglucosamine)-L-alanyl-gamma-D-glutamyl-L-lysyl-D-alanyl-D-alanine. MurAc(oyl-L-Ala-D-gamma-Glu-L-Lys-D-Ala-D-Ala)-diphospho-undecaprenol + UDP-N-acetyl-alpha-D-glucosamine <=> Undecaprenyl-diphospho-N-acetylmuramoyl-(N-acetylglucosamine)-L-alanyl-gamma-D-glutamyl-L-lysyl-D-alanyl-D-alanine + UDP (R05662, EC 2.4.1.227). Catalysed by UDP-N-acetylglucosamine--N-acetylmuramyl-(pentapeptide) pyrophosphoryl-undecaprenol N-acetylglucosamine transferase: QNH46_09065, murG (QNH46_16125).
- UDP-N-acetylmuramoyl-L-alanyl-D-glutamate => UDP-N-acetylmuramoyl-L-alanyl-gamma-D-glutamyl-meso-2,6-diaminopimelate. ATP + UDP-N-acetylmuramoyl-L-alanyl-D-glutamate + meso-2,6-Diaminoheptanedioate <=> ADP + Orthophosphate + UDP-N-acetylmuramoyl-L-alanyl-gamma-D-glutamyl-meso-2,6-diaminopimelate (R02788, EC 6.3.2.13). Catalysed by UDP-N-acetylmuramoyl-L-alanyl-D-glutamate--2,6-diaminopimelate ligase: QNH46_16150.
- UDP-N-acetylmuramoyl-L-alanyl-gamma-D-glutamyl-meso-2,6-diaminopimelate + D-Alanyl-D-alanine => UDP-N-acetylmuramoyl-L-alanyl-D-glutamyl-6-carboxy-L-lysyl-D-alanyl-D-alanine. ATP + UDP-N-acetylmuramoyl-L-alanyl-gamma-D-glutamyl-meso-2,6-diaminopimelate + D-Alanyl-D-alanine <=> ADP + Orthophosphate + UDP-N-acetylmuramoyl-L-alanyl-D-glutamyl-6-carboxy-L-lysyl-D-alanyl-D-alanine (R04617, EC 6.3.2.10). Catalysed by UDP-N-acetylmuramoyl-tripeptide--D-alanyl-D-alanine ligase: murF.
- UDP-N-acetylmuramoyl-L-alanyl-D-glutamyl-6-carboxy-L-lysyl-D-alanyl-D-alanine + di-trans,poly-cis-Undecaprenyl phosphate => Undecaprenyl-diphospho-N-acetylmuramoyl-L-alanyl-D-glutamyl-meso-2,6-diaminopimeloyl-D-alanyl-D-alanine. UDP-N-acetylmuramoyl-L-alanyl-D-glutamyl-6-carboxy-L-lysyl-D-alanyl-D-alanine + di-trans,poly-cis-Undecaprenyl phosphate <=> UMP + Undecaprenyl-diphospho-N-acetylmuramoyl-L-alanyl-D-glutamyl-meso-2,6-diaminopimeloyl-D-alanyl-D-alanine (R05630, EC 2.7.8.13). Catalysed by phospho-N-acetylmuramoyl-pentapeptide-transferase: mraY.
- Undecaprenyl-diphospho-N-acetylmuramoyl-L-alanyl-D-glutamyl-meso-2,6-diaminopimeloyl-D-alanyl-D-alanine => Undecaprenyl-diphospho-N-acetylmuramoyl-(N-acetylglucosamine)-L-alanyl-D-glutamyl-meso-2,6-diaminopimeloyl-D-alanyl-D-alanine. Undecaprenyl-diphospho-N-acetylmuramoyl-L-alanyl-D-glutamyl-meso-2,6-diaminopimeloyl-D-alanyl-D-alanine + UDP-N-acetyl-alpha-D-glucosamine <=> Undecaprenyl-diphospho-N-acetylmuramoyl-(N-acetylglucosamine)-L-alanyl-D-glutamyl-meso-2,6-diaminopimeloyl-D-alanyl-D-alanine + UDP (R05032, EC 2.4.1.227). Catalysed by UDP-N-acetylglucosamine--N-acetylmuramyl-(pentapeptide) pyrophosphoryl-undecaprenol N-acetylglucosamine transferase: QNH46_09065, murG.
- UDP-N-acetyl-3-(1-carboxyvinyl)-D-glucosamine => UDP-N-acetylmuramate. UDP-N-acetylmuramate + NADP+ <=> UDP-N-acetyl-3-(1-carboxyvinyl)-D-glucosamine + NADPH + H+ (R03192, EC 1.3.1.98). Catalysed by UDP-N-acetylmuramate dehydrogenase: murB.
- D-Alanine <=> D-Alanyl-D-alanine. ATP + 2 D-Alanine <=> ADP + Orthophosphate + D-Alanyl-D-alanine (R01150, EC 6.3.2.4). Catalysed by D-alanine-D-alanine ligase: QNH46_04115.
- trans,trans-Farnesyl diphosphate => di-trans,poly-cis-Undecaprenyl diphosphate. trans,trans-Farnesyl diphosphate + 8 Isopentenyl diphosphate <=> di-trans,poly-cis-Undecaprenyl diphosphate + 8 Diphosphate (R06447, EC 2.5.1.31). Catalysed by undecaprenyl diphosphate synthase: QNH46_10995.
- di-trans,poly-cis-Undecaprenyl diphosphate => di-trans,poly-cis-Undecaprenyl phosphate. di-trans,poly-cis-Undecaprenyl diphosphate + H2O <=> di-trans,poly-cis-Undecaprenyl phosphate + Orthophosphate (R05627, EC 3.6.1.27). Catalysed by undecaprenyl-diphosphatase: QNH46_08435, QNH46_12355, QNH46_14220; undecaprenyl-diphosphatase: QNH46_07595, QNH46_10355.

Other genes on the map
- QNH46_15615: transglycosylase domain-containing protein [K05366; EC 2.4.99.28, 3.4.16.4]
- QNH46_13480: PBP1A family penicillin-binding protein [K12555; EC 2.4.99.28, 3.4.16.4]
- QNH46_00540: PBP1A family penicillin-binding protein [K21464; EC 2.4.99.28, 3.4.16.4]
- QNH46_16155: stage V sporulation protein D [K08384]
- QNH46_16160: penicillin-binding transpeptidase domain-containing protein [K08384]
- QNH46_00420: D-alanyl-D-alanine carboxypeptidase family protein [K07258; EC 3.4.16.4]
- QNH46_11485: D-alanyl-D-alanine carboxypeptidase family protein [K07258; EC 3.4.16.4]
- QNH46_14735: D-alanyl-D-alanine carboxypeptidase family protein [K07258; EC 3.4.16.4]
- QNH46_14830: D-alanyl-D-alanine carboxypeptidase family protein [K07258; EC 3.4.16.4]
- QNH46_22665: D-alanyl-D-alanine carboxypeptidase family protein [K07260; EC 3.4.17.14]
